Pathway: Phenylalanine metabolism - Pseudomonas tensinigenes
KEGG pathway ptz00360
Organism: Pseudomonas tensinigenes (Prokaryotes > Bacteria > other Gammaproteobacteria > Pseudomonas)
Derived from the reference map by orthology, which does not show that the pathway is active here.
Class: Metabolism > Amino acid metabolism

## Reactions
  5-Carboxy-2-pentenoyl-CoA => (3S)-3-Hydroxyadipyl-CoA. 5-Carboxy-2-pentenoyl-CoA + H2O <=> (3S)-3-Hydroxyadipyl-CoA (R06942, EC 4.2.1.17). Catalysed by enoyl-CoA hydratase: HU718_015670.
  Phenylpyruvate <=> L-Phenylalanine. L-Phenylalanine + 2-Oxoglutarate <=> Phenylpyruvate + L-Glutamate (R00694, EC 2.6.1.1, 2.6.1.57, 2.6.1.9). Catalysed by aspartate aminotransferase: HU718_014645; aspartate aminotransferase: HU718_008730; histidinol-phosphate aminotransferase: hisC (HU718_005470), hisC (HU718_021935), HU718_026635; aromatic-amino-acid transaminase: HU718_010685.
  D-Phenylalanine => Phenylpyruvate. D-Phenylalanine + H2O + Quinone <=> Phenylpyruvate + Ammonia + Hydroquinone (R01374, EC 1.4.5.1). Catalysed by D-amino-acid dehydrogenase: dadA (HU718_000040).
  Phenylpyruvate => 2-Hydroxyphenylacetate. Phenylpyruvate + Oxygen <=> 2-Hydroxyphenylacetate + CO2 (R01372, EC 1.13.11.27). Catalysed by 4-hydroxyphenylpyruvate dioxygenase: hppD (HU718_014190).
  2-Phenylacetamide => Phenylacetic acid. 2-Phenylacetamide + H2O <=> Phenylacetic acid + Ammonia (R02540, EC 3.5.1.4). Catalysed by amidase: HU718_014925.
  L-Phenylalanine => N-Acetyl-L-phenylalanine. Acetyl-CoA + L-Phenylalanine <=> CoA + N-Acetyl-L-phenylalanine (R00693, EC 2.3.1.53). Catalysed by L-phenylalanine/L-methionine N-acetyltransferase: HU718_016300.
  L-Phenylalanine => 2-Phenylacetamide. L-Phenylalanine + Oxygen <=> 2-Phenylacetamide + CO2 (R00698, EC 1.11.1.21). Catalysed by catalase-peroxidase: katG (HU718_018010).
  Phenethylamine <=> Phenylacetaldehyde. Phenethylamine + Oxygen + H2O <=> Phenylacetaldehyde + Ammonia + Hydrogen peroxide (R02613, EC 1.4.3.4). Catalysed by monoamine oxidase: HU718_028465.
  L-Phenylalanine => L-Tyrosine. Tetrahydrobiopterin + L-Phenylalanine + Oxygen <=> Dihydrobiopterin + L-Tyrosine + H2O (R01795, EC 1.14.16.1). Catalysed by phenylalanine-4-hydroxylase: phhA (HU718_008740).
